L-cysteine biosynthesis in Streptomyces griseus subsp. griseus NBRC 13350

Class: Amino-acid biosynthesis. Proteins placed by automatic annotation (unreviewed entries).

Sub-pathway: L-cysteine from L-homocysteine and L-serine
Step 1 of 2: cystathionine beta-synthase (EC 4.2.1.22). Genes: SGR_4452 (B1VUQ5)
  L-homocysteine + L-serine = L,L-cystathionine + H2O [RHEA:10112]
